Organism: Gossypium raimondii

Inferred computationally, by protein orthology, from the curated rice pathway; names of forms and residue numbers follow that pathway's proteins.

Steps in order:

(1) Glycerol kinase
ATP + Glycerol => ADP + G3P
Location: cytosol
Catalysed by: glycerol kinase, glycerol kinase activity (EC 2.7.1.30)
Where:
  G3P = sn-glycerol 3-phosphate(2-)
  glycerol kinase = any of LOC105772514, LOC105769833
Followed by: step 2

(2) Glycerol-3-phosphate dehydrogenase
G3P + ubiquinone => DHAP + ubiquinol
Location: cytosol
Catalysed by: Homologues of glycerol-3-phosphate dehydrogenase (LOC_Os04g14790), glycerol-3-phosphate dehydrogenase (quinone) activity (EC 1.1.5.3)
Where:
  ubiquinone = ubiquinones
  DHAP = glycerone phosphate(2-)
  Homologues of glycerol-3-phosphate dehydrogenase (LOC_Os04g14790) = any of LOC105780805, LOC105773775

Genes (4): LOC105769833, LOC105772514, LOC105773775, LOC105780805

Name of the pathway: Glycerol degradation I
Plant Reactome R-GRA-1119321; GO: glycerol catabolic process (GO:0019563)

Part of: Carbohydrate metabolism